Organism: Solanum lycopersicum
Source: MapMan bin assignment (MapMan store resource 539)

Genes assigned to this bin (5):
- LOC101253987 (phospholipase D alpha 1)
- LOC101264185 (phospholipase D alpha 1-like)
- PLDa1 (phospholipase PLDa1)
- PLDa2 (phospholipase PLDa2)
- TPLD (phospholipase D alpha)

MapMan bin: Lipid metabolism > glycerolipid metabolism > glycerolipid degradation > phospholipase activities > phospholipase D activities > phospholipase D (PLD-alpha)
Identifier: 5.2.10.2.4.1
Parent bin: Lipid metabolism > glycerolipid metabolism > glycerolipid degradation > phospholipase activities > phospholipase D activities
